A KEGG organism pathway
Organism: Wenyingzhuangia fucanilytica (Prokaryotes > Bacteria > Bacteroidota > Wenyingzhuangia)
Derived from the reference map by orthology, which does not show that the pathway is active here.

[Reaction sequence 1]
Step 1: Pyruvate => (R)-2-Methylmalate. Acetyl-CoA + Pyruvate + H2O <=> (R)-2-Methylmalate + CoA (R07399, EC 2.3.3.21). Catalysed by (R)-citramalate synthase: AXE80_12140.
Step 2: (R)-2-Methylmalate <=> 2-Methylmaleate. (R)-2-Methylmalate <=> 2-Methylmaleate + H2O (R03896, EC 4.2.1.35). Catalysed by 3-isopropylmalate/(R)-2-methylmalate dehydratase large subunit: AXE80_12155; 3-isopropylmalate/(R)-2-methylmalate dehydratase small subunit: AXE80_12150.
Step 3: 2-Methylmaleate <=> D-erythro-3-Methylmalate. 2-Methylmaleate + H2O <=> D-erythro-3-Methylmalate (R03898, EC 4.2.1.35). Catalysed by 3-isopropylmalate/(R)-2-methylmalate dehydratase large subunit: AXE80_12155; 3-isopropylmalate/(R)-2-methylmalate dehydratase small subunit: AXE80_12150.
Step 4: D-erythro-3-Methylmalate <=> 2-Oxobutanoate. 2-Oxobutanoate + CO2 + NADH + H+ <=> D-erythro-3-Methylmalate + NAD+ (R00994, EC 1.1.1.85). Catalysed by 3-isopropylmalate dehydrogenase: AXE80_12135.

[Further reactions]
  Pyruvate => (S)-2-Acetolactate. (S)-2-Acetolactate + CO2 <=> 2 Pyruvate (R00226, EC 2.2.1.6). Catalysed by acetolactate synthase I/II/III large subunit: AXE80_00895; acetolactate synthase I/III small subunit: AXE80_00890.
  Itaconate <=> Itaconyl-CoA. ATP + Itaconate + CoA <=> ADP + Orthophosphate + Itaconyl-CoA (R02404, EC 6.2.1.5). Catalysed by succinyl-CoA synthetase alpha subunit: AXE80_04385; succinyl-CoA synthetase beta subunit: sucC (AXE80_03965), sucC (AXE80_03970).

The pathway described above: C5-Branched dibasic acid metabolism - Wenyingzhuangia fucanilytica
KEGG pathway wfu00660
Class: Metabolism > Carbohydrate metabolism

[Modules complete in this genome]
  Isoleucine biosynthesis, pyruvate => 2-oxobutanoate (M00535)
